Triacylglycerol biosynthesis in Microthlaspi erraticum

Class: Glycerolipid metabolism. Proteins placed by automatic annotation (unreviewed entries).

Member: diacylglycerol O-acyltransferase (EC 2.3.1.20). Genes: MERR_LOCUS39640 (A0A6D2K6D0), MERR_LOCUS39641 (A0A6D2KJI8)
  an acyl-CoA + a 1,2-diacyl-sn-glycerol = a triacyl-sn-glycerol + CoA [RHEA:10868]
Member: diacylglycerol O-acyltransferase (EC 2.3.1.20); long-chain-alcohol O-fatty-acyltransferase (EC 2.3.1.75). Genes: MERR_LOCUS2233 (A0A6D2HPL1), MERR_LOCUS27090 (A0A6D2JFU6), MERR_LOCUS27091 (A0A6D2JRH8), MERR_LOCUS38910 (A0A6D2KF45), MERR_LOCUS39292 (A0A6D2KG64), MERR_LOCUS38909 (A0A6D2KIF9), MERR_LOCUS35883 (A0A6D2KM46), MERR_LOCUS43247 (A0A6D2KNB7), MERR_LOCUS41640 (A0A6D2KQW7), MERR_LOCUS43018 (A0A6D2KRC7), MERR_LOCUS38911 (A0A6D2KRI0), MERR_LOCUS42579 (A0A6D2KTK3), MERR_LOCUS43250 (A0A6D2KVA3), MERR_LOCUS43246 (A0A6D2L3V8), MERR_LOCUS42578 (A0A6D2L5Y6), MERR_LOCUS43001 (A0A6D2L819)
  an acyl-CoA + a 1,2-diacyl-sn-glycerol = a triacyl-sn-glycerol + CoA [RHEA:10868]
  a long chain fatty alcohol + a fatty acyl-CoA = a long-chain alcohol wax ester + CoA [RHEA:38443]
Other members. Genes: MERR_LOCUS9494 (A0A6D2I2N8)
